A KEGG organism pathway
Organism: Ralstonia pickettii DTP0602 (Prokaryotes > Bacteria > Betaproteobacteria > Ralstonia)
The steps and any description are KEGG's general ones. This genome's genes are matched to them by orthology.

Reaction sequence 1:
Step 1: D-Glucose 1-phosphate => dTDP-glucose. dTTP + D-Glucose 1-phosphate <=> Diphosphate + dTDP-glucose (R02328, EC 2.7.7.24). Catalysed by glucose-1-phosphate thymidylyltransferase: N234_16675.
Step 2: dTDP-glucose => dTDP-4-oxo-6-deoxy-D-glucose. dTDP-glucose <=> dTDP-4-oxo-6-deoxy-D-glucose + H2O (R06513, EC 4.2.1.46). Catalysed by dTDP-glucose 4,6-dehydratase: N234_16685.
Step 3: dTDP-4-oxo-6-deoxy-D-glucose <=> dTDP-4-dehydro-beta-L-rhamnose (R06514, EC 5.1.3.13). Catalysed by dTDP-4-dehydrorhamnose 3,5-epimerase: N234_16670, N234_33380.
Step 4: dTDP-4-dehydro-beta-L-rhamnose => dTDP-L-rhamnose. dTDP-L-rhamnose + NADP+ <=> dTDP-4-dehydro-beta-L-rhamnose + NADPH + H+ (R02777, EC 1.1.1.133). Catalysed by dTDP-4-dehydrorhamnose reductase: N234_16680.

Further reactions:
* D-Glucose 1-phosphate <=> D-Glucose 6-phosphate (R08639, EC 5.4.2.2). Catalysed by phosphomannomutase / phosphoglucomutase: N234_16540.
* 1D-myo-Inositol 3-phosphate => myo-Inositol. 1D-myo-Inositol 3-phosphate + H2O <=> myo-Inositol + Orthophosphate (R01187, EC 3.1.3.25). Catalysed by myo-inositol-1(or 4)-monophosphatase: N234_05725.
* D-Glucose => D-Glucose 6-phosphate. ATP + D-Glucose <=> ADP + D-Glucose 6-phosphate (R00299, EC 2.7.1.2). Catalysed by glucokinase: N234_34320.

Compounds on the reference map, across all species:
D-Glucose; D-Glucose 6-phosphate; D-Glucose 1-phosphate; myo-Inositol; Streptomycin; dTDP-4-dehydro-beta-L-rhamnose; 2,4,6/3,5-Pentahydroxycyclohexanone; dTDP-glucose; Streptidine 6-phosphate; Streptomycin 6-phosphate; 1-Amino-1-deoxy-scyllo-inositol; Dihydrostreptomycin 6-phosphate; 1-Amino-1-deoxy-scyllo-inositol 4-phosphate; 1-Guanidino-1-deoxy-scyllo-inositol 4-phosphate; 1D-1-Guanidino-3-amino-1,3-dideoxy-scyllo-inositol; dTDP-L-rhamnose; dTDP-L-dihydrostreptose; 1D-myo-Inositol 3-phosphate; 1-Guanidino-1-deoxy-scyllo-inositol; 1D-1-Guanidino-1-deoxy-3-dehydro-scyllo-inositol; O-(1->4)-alpha-L-Dihydrostreptosyl-streptidine 6-phosphate; NDP-N-methyl-L-glucosamine; N1-Amidinostreptamine 6-phosphate; dTDP-4-oxo-6-deoxy-D-glucose

This pathway is Streptomycin biosynthesis - Ralstonia pickettii DTP0602.
KEGG pathway rpj00521
Class: Metabolism > Biosynthesis of other secondary metabolites

Streptomycin is an aminocyclitol-aminoglycoside antibiotic produced by Streptomyces griseus. Streptomycin consists of aminocyclitol (streptidine), 6-deoxyhexose (streptose), and N-methyl-L-glucosamine moieties, which are formed by independent biosynthetic pathways. All of the moieties are derived from D-glucose. The streptidine moiety is synthesized via myo-inositol, which is then oxidized at C-1 and transaminated to give scyllo-inosamine. After phosphorylation, the compound is transamidinated by arginine. The same procedure is repeated at the C-3 position. The streptose moiety is made from D-glucose via a dTDP-glucose pathway. The exact biosynthetic route for the N-methyl-L-glucosamine moiety is unknown, though the biosynthetic gene cluster have been proposed.

Modules complete in this genome:
* dTDP-L-Rha biosynthesis, Glc-1P => dTDP-L-Rha (M00793)

Related pathways:
* Polyketide sugar unit biosynthesis
